Glycerophospholipid metabolism in Staphylococcus nepalensis ERR2221195 (part 1 of 2)
Subsystem of AGORA2 Staphylococcus nepalensis ERR2221195, a genome-scale metabolic model of Staphylococcus nepalensis ERR2221195, version 2.01. It holds 158 reactions and 27 genes.

1. anteisoheptadecanoyl-UDP-glucosyltransferase (monoglucosyl) (AIHDUDPMG)
   1,2-Dianteisoheptadecanoyl-sn-glycerol + UDPglucose ⇌ H+ + Monoglucosyl-1,2 dianteisoheptadecanoylglycerol + UDP  (cytosol)
   Genes: ERR2221195.contigs.RAST.CDS.1045

2. anteisoheptadecanoyl-UDP-glucosyltransferase (diglucosyl) (AIHDUPDG)
   Monoglucosyl-1,2 dianteisoheptadecanoylglycerol + UDPglucose ⇌ Diglucosyl-1,2 dianteisoheptadecanoylglycerol + H+ + UDP  (cytosol)
   Genes: ERR2221195.contigs.RAST.CDS.1045

3. 14-methyl-hexa-decanoyl-ACP[acyl-carrier-protein] transferase (AIHPDCOATA), EC 2.3.1.180
   14-methyl-hexa-decanoyl-ACP + CoA ⇌ acyl carrier protein + fa12coa,Anteiso-C17:0 CoA Anteisoheptadecanoyl-CoA  (cytosol)
   Genes: ERR2221195.contigs.RAST.CDS.144

4. 2-methylbutanoyl-CoA[acyl-carrier-protein] transferase (2MBCOATA), EC 2.3.1.180
   2-methylbutanoyl-CoA(4-) + acyl carrier protein ⇌ 2-methylbutanoyl-ACP,2-methylbutyryl-ACP + CoA  (cytosol)
   Genes: ERR2221195.contigs.RAST.CDS.144

5. 12-methyl-tetra-decanoyl-ACP[acyl-carrier-protein] transferase (AIPDCOATA), EC 2.3.1.180
   12-methyl-tetra-decanoyl-ACP + CoA ⇌ acyl carrier protein + fa4coa,Anteiso-C15:0 CoA Anteisopentadecanoyl-CoA  (cytosol)
   Genes: ERR2221195.contigs.RAST.CDS.144

6. 2-methylpropionyl-CoA[acyl-carrier-protein] transferase (IBCOATA), EC 2.3.1.180
   acyl carrier protein + isobutyryl-CoA(4-) ⇌ 2-methylpropionyl-ACP,isobutyryl-ACP + CoA  (cytosol)
   Genes: ERR2221195.contigs.RAST.CDS.144

7. 14-methyl-pentadecanoyl-ACP[acyl-carrier-protein] transferase (IHDCOATA), EC 2.3.1.180
   14-methyl-pentadecanoyl-ACP + CoA ⇌ acyl carrier protein + fa6coa,Iso-C16:0 CoA Isohexadecanoyl-CoA  (cytosol)
   Genes: ERR2221195.contigs.RAST.CDS.144

8. 15-methyl-hexa-decanoyl-ACP[acyl-carrier-protein] transferase (IHPDCOATA), EC 2.3.1.180
   15-methyl-hexa-decanoyl-ACP + CoA ⇌ acyl carrier protein + fa11coa, Iso-C17:0 CoA Isoheptadecanoyl-CoA  (cytosol)
   Genes: ERR2221195.contigs.RAST.CDS.144

9. 13-methyl-tetra-decanoyl-ACP[acyl-carrier-protein] transferase (IPDCOATA), EC 2.3.1.180
   13-methyl-tetra-decanoyl-ACP + CoA ⇌ acyl carrier protein + fa3coa,Iso-C15:0 CoA Isopentadecanoyl-CoA  (cytosol)
   Genes: ERR2221195.contigs.RAST.CDS.144

10. 12-methyl-tridecanoyl-ACP[acyl-carrier-protein] transferase (ITDCOATA), EC 2.3.1.180
   12-methyl-tridecanoyl-ACP + CoA ⇌ acyl carrier protein + fa1coa,Iso-C14:0 CoA Isotetradecanoyl-CoA  (cytosol)
   Genes: ERR2221195.contigs.RAST.CDS.144

11. 3-methylbutanoyl-CoA[acyl-carrier-protein] transferase (IVCOATA), EC 2.3.1.180
   acyl carrier protein + Isovaleryl-CoA ⇌ 3-methylbutanoyl-ACP,isovaleryl-ACP + CoA  (cytosol)
   Genes: ERR2221195.contigs.RAST.CDS.144

12. hexadecanoyl-ACP[acyl-carrier-protein] transferase (PMTCOATA), EC 2.3.1.180
   CoA + Palmitoyl-ACP (n-C16:0ACP) ⇌ acyl carrier protein + Palmitoyl-CoA (n-C16:0CoA)  (cytosol)
   Genes: ERR2221195.contigs.RAST.CDS.144

13. stearyl-ACP[acyl-carrier-protein] transferase (STCOATA), EC 2.3.1.180
   CoA + Octadecanoyl-ACP (n-C18:0ACP) ⇌ acyl carrier protein + Stearoyl-CoA (n-C18:0CoA)  (cytosol)
   Genes: ERR2221195.contigs.RAST.CDS.144

14. tetradecanoyl-ACP[acyl-carrier-protein] transferase (TDCOATA), EC 2.3.1.180
   CoA + Myristoyl-ACP (n-C14:0ACP) ⇌ acyl carrier protein + Tetradecanoyl-CoA (n-C14:0CoA)  (cytosol)
   Genes: ERR2221195.contigs.RAST.CDS.144

15. myristoyl-1-acylglycerol-3-phosphate O-acyltransferase (ACOAAGPAT140), EC 2.3.1.51
   1-tetradecanoyl-sn-glycerol 3-phosphate + Tetradecanoyl-CoA (n-C14:0CoA) → CoA + 1,2-ditetradecanoyl-sn-glycerol 3-phosphate  (cytosol)
   Genes: ERR2221195.contigs.RAST.CDS.1080

16. CDP-diacylglycerol synthetase (n-C14:0) (DASYN140), EC 2.7.7.41
   CTP + H+ + 1,2-ditetradecanoyl-sn-glycerol 3-phosphate → CDP-1,2-ditetradecanoylglycerol + Diphosphate  (cytosol)
   Genes: ERR2221195.contigs.RAST.CDS.2301

17. Phosphatidylglycerol synthase (n-C14:0) (PGSA140), EC 2.7.8.5
   CDP-1,2-ditetradecanoylglycerol + Glycerol 3-phosphate → CMP + H+ + Phosphatidylglycerophosphate (ditetradecanoyl, n-C14:0)  (cytosol)
   Genes: ERR2221195.contigs.RAST.CDS.2277

18. stearoyl-1-acylglycerol-3-phosphate O-acyltransferase (ACOAAGPAT180), EC 2.3.1.51
   1-octadecanoyl-sn-glycerol 3-phosphate + Stearoyl-CoA (n-C18:0CoA) → CoA + 1,2-dioctadecanoyl-sn-glycerol 3-phosphate  (cytosol)
   Genes: ERR2221195.contigs.RAST.CDS.1080

19. CDP-diacylglycerol synthetase (n-C18:0) (DASYN180), EC 2.7.7.41
   CTP + H+ + 1,2-dioctadecanoyl-sn-glycerol 3-phosphate → CDP-1,2-dioctadecanoylglycerol + Diphosphate  (cytosol)
   Genes: ERR2221195.contigs.RAST.CDS.2301

20. Phosphatidylglycerol synthase (n-C18:0) (PGSA180), EC 2.7.8.5
   CDP-1,2-dioctadecanoylglycerol + Glycerol 3-phosphate → CMP + H+ + Phosphatidylglycerophosphate (dioctadecanoyl, n-C18:0)  (cytosol)
   Genes: ERR2221195.contigs.RAST.CDS.2277

21. phosphatidylglycerol phosphate phosphatase (n-C18:0) (PGPP180), EC 3.1.3.27
   H2O + Phosphatidylglycerophosphate (dioctadecanoyl, n-C18:0) → Phosphatidylglycerol (dioctadecanoyl, n-C18:0) + phosphate  (cytosol)

22. stearoyl-cardiolipin synthase (CLPNS180), EC 2.7.8.-
   2 Phosphatidylglycerol (dioctadecanoyl, n-C18:0) ⇌ cardiolipin (tetraoctadecanoyl, n-C18:0) + Glycerol  (cytosol)
   Genes: ERR2221195.contigs.RAST.CDS.105 or ERR2221195.contigs.RAST.CDS.559

23. myristoyl-cardiolipin synthase (CLPNS140), EC 2.7.8.-
   2 Phosphatidylglycerol (ditetradecanoyl, n-C14:0) ⇌ cardiolipin (tetratetradecanoyl, n-C14:0) + Glycerol  (cytosol)
   Genes: ERR2221195.contigs.RAST.CDS.105 or ERR2221195.contigs.RAST.CDS.559

24. palmitoyl-cardiolipin synthase (CLPNS160), EC 2.7.8.-
   2 Phosphatidylglycerol (dihexadecanoyl, n-C16:0) ⇌ cardiolipin (tetrahexadecanoyl, n-C16:0) + Glycerol  (cytosol)
   Genes: ERR2221195.contigs.RAST.CDS.105 or ERR2221195.contigs.RAST.CDS.559

25. anteisopentadecanoyl-cardiolipin synthase (CLPNSAI15), EC 2.7.8.-
   2 Phosphatidylglycerol (12-methyl-tetradecanoyl, anteiso-C15) ⇌ cardiolipin (12-methyl-tetradecanoyl, anteiso-C15) + Glycerol  (cytosol)
   Genes: ERR2221195.contigs.RAST.CDS.105 or ERR2221195.contigs.RAST.CDS.559

26. anteisoheptadecanoyl-cardiolipin synthase (CLPNSAI17), EC 2.7.8.-
   2 Phosphatidylglycerol (14-methyl-hexadecanoyl, anteiso-C17) ⇌ cardiolipin (14-methyl-hexadecanoyl, anteiso-C17) + Glycerol  (cytosol)
   Genes: ERR2221195.contigs.RAST.CDS.559 or ERR2221195.contigs.RAST.CDS.105

27. isotetradecanoyl-cardiolipin synthase (CLPNSI14), EC 2.7.8.-
   2 Phosphatidylglycerol (12-methyltridecanoyl, iso-C14) ⇌ cardiolipin (12-methyl-tridecanoyl, iso-C14) + Glycerol  (cytosol)
   Genes: ERR2221195.contigs.RAST.CDS.105 or ERR2221195.contigs.RAST.CDS.559

28. isopentadecanoyl-cardiolipin synthase (CLPNSI15), EC 2.7.8.-
   2 Phosphatidylglycerol (13-methyltetradecanoyl, iso-C15) ⇌ cardiolipin (13-methyl-tetradecanoyl, iso-C15) + Glycerol  (cytosol)
   Genes: ERR2221195.contigs.RAST.CDS.559 or ERR2221195.contigs.RAST.CDS.105

29. isohexadecanoyl-cardiolipin synthase (CLPNSI16), EC 2.7.8.-
   2 Phosphatidylglycerol (14-methylpentadecanoyl, iso-C16) ⇌ cardiolipin (14-methyl-pentadecanoyl, iso-C16) + Glycerol  (cytosol)
   Genes: ERR2221195.contigs.RAST.CDS.559 or ERR2221195.contigs.RAST.CDS.105

30. isoheptadecanoyl-cardiolipin synthase (CLPNSI17), EC 2.7.8.-
   2 Phosphatidylglycerol (15-methyl-hexadecanoyl, iso-C17) ⇌ cardiolipin (15-methyl-hexadecanoyl, iso-C17) + Glycerol  (cytosol)
   Genes: ERR2221195.contigs.RAST.CDS.105 or ERR2221195.contigs.RAST.CDS.559

31. Glycerol Kinase (GLYK), EC 2.7.1.30
   ATP + Glycerol → ADP + Glycerol 3-phosphate + H+  (cytosol)
   Genes: ERR2221195.contigs.RAST.CDS.2256

32. glycerol-3-phosphate acyltransferase (C12:0) (G3PAT120), EC 2.3.1.15
   Dodecanoyl-ACP (n-C12:0ACP) + Glycerol 3-phosphate → 1-acyl-sn-glycerol 3-phosphate(2-) + acyl carrier protein  (cytosol)
   Genes: ERR2221195.contigs.RAST.CDS.145 and ERR2221195.contigs.RAST.CDS.2198

33. 1-tetradecanoyl-sn-glycerol 3-phosphate O-acyltransferase (n-C12:0) (AGPAT120), EC 2.3.1.51
   1-acyl-sn-glycerol 3-phosphate(2-) + Dodecanoyl-ACP (n-C12:0ACP) → acyl carrier protein + 1,2-didodecanoyl-sn-glycerol 3-phosphate  (cytosol)
   Genes: ERR2221195.contigs.RAST.CDS.1080

34. CDP-diacylglycerol synthetase (n-C12:0) (DASYN120), EC 2.7.7.41
   CTP + H+ + 1,2-didodecanoyl-sn-glycerol 3-phosphate → CDP-1,2-didodecanoylglycerol + Diphosphate  (cytosol)
   Genes: ERR2221195.contigs.RAST.CDS.2301

35. Phosphatidylglycerol synthase (n-C12:0) (PGSA120), EC 2.7.8.5
   CDP-1,2-didodecanoylglycerol + Glycerol 3-phosphate → CMP + H+ + Phosphatidylglycerophosphate (didodecanoyl, n-C12:0)  (cytosol)
   Genes: ERR2221195.contigs.RAST.CDS.2277

36. Lysophospholipase L1 (2-acylglycerophosphotidate, n-C12:0) (LPLIPAL1A120), EC 3.1.1.5
   1-acyl-sn-glycerol 3-phosphate(2-) + H2O → laurate + Glycerol 3-phosphate + H+  (cytosol)
   Genes: ERR2221195.contigs.RAST.CDS.2254 or ERR2221195.contigs.RAST.CDS.505 or ERR2221195.contigs.RAST.CDS.2664

37. glycerol-3-phosphate acyltransferase (C14:0) (G3PAT140), EC 2.3.1.15
   Glycerol 3-phosphate + Myristoyl-ACP (n-C14:0ACP) → 1-tetradecanoyl-sn-glycerol 3-phosphate + acyl carrier protein  (cytosol)
   Genes: ERR2221195.contigs.RAST.CDS.145 and ERR2221195.contigs.RAST.CDS.2198

38. 1-tetradecanoyl-sn-glycerol 3-phosphate O-acyltransferase (n-C14:0) (AGPAT140), EC 2.3.1.51
   1-tetradecanoyl-sn-glycerol 3-phosphate + Myristoyl-ACP (n-C14:0ACP) → acyl carrier protein + 1,2-ditetradecanoyl-sn-glycerol 3-phosphate  (cytosol)
   Genes: ERR2221195.contigs.RAST.CDS.1080

39. Lysophospholipase L1 (2-acylglycerophosphotidate, n-C14:0) (LPLIPAL1A140), EC 3.1.1.5
   1-tetradecanoyl-sn-glycerol 3-phosphate + H2O → Glycerol 3-phosphate + H+ + tetradecanoate (n-C14:0)  (cytosol)
   Genes: ERR2221195.contigs.RAST.CDS.505 or ERR2221195.contigs.RAST.CDS.2664 or ERR2221195.contigs.RAST.CDS.2254

40. glycerol-3-phosphate acyltransferase (C14:1) (G3PAT141), EC 2.3.1.15
   Glycerol 3-phosphate + cis-tetradec-7-enoyl-[acyl-carrier protein] (n-C14:1) → 1-tetradec-7-enoyl-sn-glycerol 3-phosphate + acyl carrier protein  (cytosol)
   Genes: ERR2221195.contigs.RAST.CDS.145 and ERR2221195.contigs.RAST.CDS.2198

41. 1-tetradec-7-enoyl-sn-glycerol 3-phosphate O-acyltransferase (n-C14:1) (AGPAT141), EC 2.3.1.51
   1-tetradec-7-enoyl-sn-glycerol 3-phosphate + cis-tetradec-7-enoyl-[acyl-carrier protein] (n-C14:1) → acyl carrier protein + 1,2-ditetradec-7-enoyl-sn-glycerol 3-phosphate  (cytosol)
   Genes: ERR2221195.contigs.RAST.CDS.1080

42. CDP-diacylglycerol synthetase (n-C14:1) (DASYN141), EC 2.7.7.41
   CTP + H+ + 1,2-ditetradec-7-enoyl-sn-glycerol 3-phosphate → CDP-1,2-ditetradec-7-enoylglycerol + Diphosphate  (cytosol)
   Genes: ERR2221195.contigs.RAST.CDS.2301

43. Phosphatidylglycerol synthase (n-C14:1) (PGSA141), EC 2.7.8.5
   CDP-1,2-ditetradec-7-enoylglycerol + Glycerol 3-phosphate → CMP + H+ + Phosphatidylglycerophosphate (ditetradec-7-enoyl, n-C14:1)  (cytosol)
   Genes: ERR2221195.contigs.RAST.CDS.2277

44. Lysophospholipase L1 (2-acylglycerophosphotidate, n-C14:1) (LPLIPAL1A141), EC 3.1.1.5
   1-tetradec-7-enoyl-sn-glycerol 3-phosphate + H2O → Glycerol 3-phosphate + H+ + tetradecenoate (n-C14:1)  (cytosol)
   Genes: ERR2221195.contigs.RAST.CDS.2254 or ERR2221195.contigs.RAST.CDS.505 or ERR2221195.contigs.RAST.CDS.2664

45. glycerol-3-phosphate acyltransferase (C16:0) (G3PAT160), EC 2.3.1.15
   Glycerol 3-phosphate + Palmitoyl-ACP (n-C16:0ACP) → 1-hexadecanoyl-sn-glycerol 3-phosphate + acyl carrier protein  (cytosol)
   Genes: ERR2221195.contigs.RAST.CDS.145 and ERR2221195.contigs.RAST.CDS.2198

46. palmitoyl-1-acylglycerol-3-phosphate O-acyltransferase (ACOAAGPAT160), EC 2.3.1.51
   1-hexadecanoyl-sn-glycerol 3-phosphate + Palmitoyl-CoA (n-C16:0CoA) → CoA + 1,2-dihexadecanoyl-sn-glycerol 3-phosphate  (cytosol)
   Genes: ERR2221195.contigs.RAST.CDS.1080

47. CDP-diacylglycerol synthetase (n-C16:0) (DASYN160), EC 2.7.7.41
   CTP + H+ + 1,2-dihexadecanoyl-sn-glycerol 3-phosphate → CDP-1,2-dihexadecanoylglycerol + Diphosphate  (cytosol)
   Genes: ERR2221195.contigs.RAST.CDS.2301

48. Phosphatidylglycerol synthase (n-C16:0) (PGSA160), EC 2.7.8.5
   CDP-1,2-dihexadecanoylglycerol + Glycerol 3-phosphate → CMP + H+ + Phosphatidylglycerophosphate (dihexadecanoyl, n-C16:0)  (cytosol)
   Genes: ERR2221195.contigs.RAST.CDS.2277

49. 1-hexadecanoyl-sn-glycerol 3-phosphate O-acyltransferase (n-C16:0) (AGPAT160), EC 2.3.1.51
   1-hexadecanoyl-sn-glycerol 3-phosphate + Palmitoyl-ACP (n-C16:0ACP) → acyl carrier protein + 1,2-dihexadecanoyl-sn-glycerol 3-phosphate  (cytosol)
   Genes: ERR2221195.contigs.RAST.CDS.1080

50. Lysophospholipase L1 (2-acylglycerophosphotidate, n-C16:0) (LPLIPAL1A160), EC 3.1.1.5
   1-hexadecanoyl-sn-glycerol 3-phosphate + H2O → Glycerol 3-phosphate + H+ + Hexadecanoate (n-C16:0)  (cytosol)
   Genes: ERR2221195.contigs.RAST.CDS.505 or ERR2221195.contigs.RAST.CDS.2664 or ERR2221195.contigs.RAST.CDS.2254

51. glycerol-3-phosphate acyltransferase (C16:1) (G3PAT161), EC 2.3.1.15
   Glycerol 3-phosphate + cis-hexadec-9-enoyl-[acyl-carrier protein] (n-C16:1) → 1-hexadec-9-enoyl-sn-glycerol 3-phosphate + acyl carrier protein  (cytosol)
   Genes: ERR2221195.contigs.RAST.CDS.145 and ERR2221195.contigs.RAST.CDS.2198

52. 1-hexadec-7-enoyl-sn-glycerol 3-phosphate O-acyltransferase (n-C16:1) (AGPAT161), EC 2.3.1.51
   1-hexadec-9-enoyl-sn-glycerol 3-phosphate + cis-hexadec-9-enoyl-[acyl-carrier protein] (n-C16:1) → acyl carrier protein + 1,2-dihexadec-9-enoyl-sn-glycerol 3-phosphate  (cytosol)
   Genes: ERR2221195.contigs.RAST.CDS.1080

53. CDP-diacylglycerol synthetase (n-C16:1) (DASYN161), EC 2.7.7.41
   CTP + H+ + 1,2-dihexadec-9-enoyl-sn-glycerol 3-phosphate → CDP-1,2-dihexadec-9-enoylglycerol + Diphosphate  (cytosol)
   Genes: ERR2221195.contigs.RAST.CDS.2301

54. Phosphatidylglycerol synthase (n-C16:1) (PGSA161), EC 2.7.8.5
   CDP-1,2-dihexadec-9-enoylglycerol + Glycerol 3-phosphate → CMP + H+ + Phosphatidylglycerophosphate (dihexadec-9-enoyl, n-C16:1)  (cytosol)
   Genes: ERR2221195.contigs.RAST.CDS.2277

55. Lysophospholipase L1 (2-acylglycerophosphotidate, n-C16:1) (LPLIPAL1A161), EC 3.1.1.5
   1-hexadec-9-enoyl-sn-glycerol 3-phosphate + H2O → Glycerol 3-phosphate + H+ + Hexadecenoate (n-C16:1)  (cytosol)
   Genes: ERR2221195.contigs.RAST.CDS.2664 or ERR2221195.contigs.RAST.CDS.505 or ERR2221195.contigs.RAST.CDS.2254

56. glycerol-3-phosphate acyltransferase (C18:0) (G3PAT180), EC 2.3.1.15
   Glycerol 3-phosphate + Octadecanoyl-ACP (n-C18:0ACP) → 1-octadecanoyl-sn-glycerol 3-phosphate + acyl carrier protein  (cytosol)
   Genes: ERR2221195.contigs.RAST.CDS.145 and ERR2221195.contigs.RAST.CDS.2198

57. 1-octadecanoyl-sn-glycerol 3-phosphate O-acyltransferase (n-C18:0) (AGPAT180), EC 2.3.1.51
   1-octadecanoyl-sn-glycerol 3-phosphate + Octadecanoyl-ACP (n-C18:0ACP) → acyl carrier protein + 1,2-dioctadecanoyl-sn-glycerol 3-phosphate  (cytosol)
   Genes: ERR2221195.contigs.RAST.CDS.1080

58. Lysophospholipase L1 (2-acylglycerophosphotidate, n-C18:0) (LPLIPAL1A180), EC 3.1.1.5
   1-octadecanoyl-sn-glycerol 3-phosphate + H2O → Glycerol 3-phosphate + H+ + octadecanoate (n-C18:0)  (cytosol)
   Genes: ERR2221195.contigs.RAST.CDS.2254 or ERR2221195.contigs.RAST.CDS.505 or ERR2221195.contigs.RAST.CDS.2664

59. glycerol-3-phosphate acyltransferase (C18:1) (G3PAT181), EC 2.3.1.15
   Glycerol 3-phosphate + cis-octadec-11-enoyl-[acyl-carrier protein] (n-C18:1) → 1-octadec-11-enoyl-sn-glycerol 3-phosphate + acyl carrier protein  (cytosol)
   Genes: ERR2221195.contigs.RAST.CDS.2198 and ERR2221195.contigs.RAST.CDS.145

60. 1-octadec-7-enoyl-sn-glycerol 3-phosphate O-acyltransferase (n-C18:1) (AGPAT181), EC 2.3.1.51
   1-octadec-11-enoyl-sn-glycerol 3-phosphate + cis-octadec-11-enoyl-[acyl-carrier protein] (n-C18:1) → acyl carrier protein + 1,2-dioctadec-11-enoyl-sn-glycerol 3-phosphate  (cytosol)
   Genes: ERR2221195.contigs.RAST.CDS.1080

61. CDP-diacylglycerol synthetase (n-C18:1) (DASYN181), EC 2.7.7.41
   CTP + H+ + 1,2-dioctadec-11-enoyl-sn-glycerol 3-phosphate → CDP-1,2-dioctadec-11-enoylglycerol + Diphosphate  (cytosol)
   Genes: ERR2221195.contigs.RAST.CDS.2301

62. Phosphatidylglycerol synthase (n-C18:1) (PGSA181), EC 2.7.8.5
   CDP-1,2-dioctadec-11-enoylglycerol + Glycerol 3-phosphate → CMP + H+ + Phosphatidylglycerophosphate (dioctadec-11-enoyl, n-C18:1)  (cytosol)
   Genes: ERR2221195.contigs.RAST.CDS.2277

63. Lysophospholipase L1 (2-acylglycerophosphotidate, n-C18:1) (LPLIPAL1A181), EC 3.1.1.5
   1-octadec-11-enoyl-sn-glycerol 3-phosphate + H2O → Glycerol 3-phosphate + H+ + octadecenoate (n-C18:1)  (cytosol)
   Genes: ERR2221195.contigs.RAST.CDS.2254 or ERR2221195.contigs.RAST.CDS.505 or ERR2221195.contigs.RAST.CDS.2664

64. anteisopentadecanoyl-glycerol-3-phosphate O-acyltransferase (G3PATAI15), EC 2.3.1.15
   fa4coa,Anteiso-C15:0 CoA Anteisopentadecanoyl-CoA + Glycerol 3-phosphate + H+ → 1-anteisopentadecanoyl-sn-glycerol 3-phosphate (12-methyl-tetradecanoyl, anteiso-C15) + CoA  (cytosol)
   Genes: ERR2221195.contigs.RAST.CDS.2198 and ERR2221195.contigs.RAST.CDS.145

65. anteisopentadecanoyl-1-acylglycerol-3-phosphate O-acyltransferase (ACOAAGPATAI15), EC 2.3.1.51
   1-anteisopentadecanoyl-sn-glycerol 3-phosphate (12-methyl-tetradecanoyl, anteiso-C15) + fa4coa,Anteiso-C15:0 CoA Anteisopentadecanoyl-CoA → CoA + H+ + 1,2-dianteisopentadecanoyl-sn-glycerol 3-phosphate (12-methyl-tetradecanoyl, anteiso-C15)  (cytosol)
   Genes: ERR2221195.contigs.RAST.CDS.1080

66. anteisopentadecanoyl-phosphatidate cytidylyltransferase (DASYNAI15), EC 2.7.7.41
   CTP + H+ + 1,2-dianteisopentadecanoyl-sn-glycerol 3-phosphate (12-methyl-tetradecanoyl, anteiso-C15) → CDP-1,2-dianteisopentadecanoylglycerol (12-methyl-tetradecanoyl, anteiso-C15) + Diphosphate  (cytosol)
   Genes: ERR2221195.contigs.RAST.CDS.2301

67. anteisopentadecanoyl-CDPdiacylglycerolsn-glycerol-3-phosphate 3-phosphatidyltransferase (PGSAAI15), EC 2.7.8.5
   CDP-1,2-dianteisopentadecanoylglycerol (12-methyl-tetradecanoyl, anteiso-C15) + Glycerol 3-phosphate → CMP + H+ + Phosphatidylglycerophosphate (12-methyl-tetradecanoyl, anteiso-C15)  (cytosol)
   Genes: ERR2221195.contigs.RAST.CDS.2277

68. anteisoheptadecanoyl-glycerol-3-phosphate O-acyltransferase (G3PATAI17), EC 2.3.1.15
   fa12coa,Anteiso-C17:0 CoA Anteisoheptadecanoyl-CoA + Glycerol 3-phosphate → 1-anteisoheptadecanoyl-sn-glycerol 3-phosphate (14-methyl-hexadecanoyl, anteiso-C17) + CoA  (cytosol)
   Genes: ERR2221195.contigs.RAST.CDS.145 and ERR2221195.contigs.RAST.CDS.2198

69. anteisoheptadecanoyl-1-acylglycerol-3-phosphate O-acyltransferase (ACOAAGPATAI17), EC 2.3.1.51
   1-anteisoheptadecanoyl-sn-glycerol 3-phosphate (14-methyl-hexadecanoyl, anteiso-C17) + fa12coa,Anteiso-C17:0 CoA Anteisoheptadecanoyl-CoA → CoA + 1,2-dianteisoheptadecanoyl-sn-glycerol 3-phosphate (14-methyl-hexadecanoyl, anteiso-C17)  (cytosol)
   Genes: ERR2221195.contigs.RAST.CDS.1080

70. anteisoheptadecanoyl-phosphatidate cytidylyltransferase (DASYNAI17), EC 2.7.7.41
   CTP + H+ + 1,2-dianteisoheptadecanoyl-sn-glycerol 3-phosphate (14-methyl-hexadecanoyl, anteiso-C17) → CDP-1,2-dianteisoheptadecanoylglycerol (14-methyl-hexadecanoyl, anteiso-C17) + Diphosphate  (cytosol)
   Genes: ERR2221195.contigs.RAST.CDS.2301

71. anteisoheptadecanoyl-CDPdiacylglycerolsn-glycerol-3-phosphate 3-phosphatidyltransferase (PGSAAI17), EC 2.7.8.5
   CDP-1,2-dianteisoheptadecanoylglycerol (14-methyl-hexadecanoyl, anteiso-C17) + Glycerol 3-phosphate → CMP + H+ + Phosphatidylglycerophosphate (14-methyl-hexadecanoyl, anteiso-C17)  (cytosol)
   Genes: ERR2221195.contigs.RAST.CDS.2277

72. anteisoheptadecanoyl-Phosphatidylglycerophosphate phosphohydrolase (PGPPAI17), EC 3.1.3.27
   H2O + Phosphatidylglycerophosphate (14-methyl-hexadecanoyl, anteiso-C17) → Phosphatidylglycerol (14-methyl-hexadecanoyl, anteiso-C17) + phosphate  (cytosol)

73. anteisoheptadecanoyl-CDPdiacylglycerol-serine O-phosphatidyltransferase (PSSAAI17), EC 2.7.8.8
   CDP-1,2-dianteisoheptadecanoylglycerol (14-methyl-hexadecanoyl, anteiso-C17) + L-serine → CMP + H+ + Phosphatidylserine (14-methyl-hexadecanoyl, anteiso-C17)  (cytosol)

74. anteisoheptadecanoyl-phosphatidylserine decarboxylase (PSDAI17), EC 4.1.1.65
   H+ + Phosphatidylserine (14-methyl-hexadecanoyl, anteiso-C17) → CO2 + Phosphatidylethanolamine (14-methyl-hexadecanoyl, anteiso-C17)  (cytosol)

75. isotetradecanoyl-glycerol-3-phosphate O-acyltransferase (G3PATI14), EC 2.3.1.15
   Glycerol 3-phosphate + H+ + fa1coa,Iso-C14:0 CoA Isotetradecanoyl-CoA → 1-isotetradecanoyl-sn-glycerol 3-phosphate (12-methyl-tridecanoyl, iso-C14) + CoA  (cytosol)
   Genes: ERR2221195.contigs.RAST.CDS.145 and ERR2221195.contigs.RAST.CDS.2198

76. isotetradecanoyl-1-acylglycerol-3-phosphate O-acyltransferase (ACOAAGPATI14), EC 2.3.1.51
   1-isotetradecanoyl-sn-glycerol 3-phosphate (12-methyl-tridecanoyl, iso-C14) + fa1coa,Iso-C14:0 CoA Isotetradecanoyl-CoA → CoA + H+ + 1,2-diisotetradecanoyl-sn-glycerol 3-phosphate (12-methyl-tridecanoyl, iso-C14)  (cytosol)
   Genes: ERR2221195.contigs.RAST.CDS.1080

77. isotetradecanoyl-phosphatidate cytidylyltransferase (DASYNI14), EC 2.7.7.41
   CTP + H+ + 1,2-diisotetradecanoyl-sn-glycerol 3-phosphate (12-methyl-tridecanoyl, iso-C14) → CDP-1,2-diisotetradecanoylglycerol (12-methyl-tridecanoyl, iso-C14) + Diphosphate  (cytosol)
   Genes: ERR2221195.contigs.RAST.CDS.2301

78. isotetradecanoyl-CDPdiacylglycerolsn-glycerol-3-phosphate 3-phosphatidyltransferase (PGSAI14), EC 2.7.8.5
   CDP-1,2-diisotetradecanoylglycerol (12-methyl-tridecanoyl, iso-C14) + Glycerol 3-phosphate → CMP + H+ + Phosphatidylglycerophosphate (12-methyltridecanoyl, iso-C14)  (cytosol)
   Genes: ERR2221195.contigs.RAST.CDS.2277

79. isopentadecanoyl-glycerol-3-phosphate O-acyltransferase (G3PATI15), EC 2.3.1.15
   Glycerol 3-phosphate + H+ + fa3coa,Iso-C15:0 CoA Isopentadecanoyl-CoA → 1-isopentadecanoyl-sn-glycerol 3-phosphate (13-methyl-tetradecanoyl, iso-C15) + CoA  (cytosol)
   Genes: ERR2221195.contigs.RAST.CDS.145 and ERR2221195.contigs.RAST.CDS.2198

80. isopentadecanoyl-1-acylglycerol-3-phosphate O-acyltransferase (ACOAAGPATI15), EC 2.3.1.51
   1-isopentadecanoyl-sn-glycerol 3-phosphate (13-methyl-tetradecanoyl, iso-C15) + fa3coa,Iso-C15:0 CoA Isopentadecanoyl-CoA → CoA + H+ + 1,2-diisopentadecanoyl-sn-glycerol 3-phosphate (13-methyl-tetradecanoyl, iso-C15)  (cytosol)
   Genes: ERR2221195.contigs.RAST.CDS.1080

81. isopentadecanoyl-phosphatidate cytidylyltransferase (DASYNI15), EC 2.7.7.41
   CTP + H+ + 1,2-diisopentadecanoyl-sn-glycerol 3-phosphate (13-methyl-tetradecanoyl, iso-C15) → CDP-1,2-diisopentadecanoylglycerol (13-methyl-tetradecanoyl, iso-C15) + Diphosphate  (cytosol)
   Genes: ERR2221195.contigs.RAST.CDS.2301